Organism: Streptomyces odorifer. Proteins placed by automatic annotation (unreviewed entries).

Sub-pathway: IMP from 5-formamido-1-(5-phospho-D-ribosyl)imidazole-4-carboxamide
Step 1 of 1: IMP cyclohydrolase (EC 3.5.4.10); phosphoribosylaminoimidazolecarboxamide formyltransferase (EC 2.1.2.3). Genes: purH (G6W59_03805, A0A7Y6EY25)
  IMP + H2O = 5-formamido-1-(5-phospho-D-ribosyl)imidazole-4-carboxamide [RHEA:18445]
  (6R)-10-formyltetrahydrofolate + 5-amino-1-(5-phospho-beta-D-ribosyl)imidazole-4-carboxamide = 5-formamido-1-(5-phospho-D-ribosyl)imidazole-4-carboxamide + (6S)-5,6,7,8-tetrahydrofolate [RHEA:22192]

Sub-pathway: N(1)-(5-phospho-D-ribosyl)glycinamide from 5-phospho-alpha-D-ribose 1-diphosphate
Step 1 of 2: amidophosphoribosyltransferase (EC 2.4.2.14). Genes: purF (G6W59_28810, A0A7Y6KJL3)
  5-phospho-beta-D-ribosylamine + L-glutamate + diphosphate = 5-phospho-alpha-D-ribose 1-diphosphate + L-glutamine + H2O [RHEA:14905]
Step 2 of 2: phosphoribosylamine--glycine ligase (EC 6.3.4.13). Genes: purD (G6W59_28890, A0A7Y6KJM4)
  5-phospho-beta-D-ribosylamine + glycine + ATP = N(1)-(5-phospho-beta-D-ribosyl)glycinamide + ADP + phosphate + H(+) [RHEA:17453]

Sub-pathway: N(2)-formyl-N(1)-(5-phospho-D-ribosyl)glycinamide from N(1)-(5-phospho-D-ribosyl)glycinamide (10-formyl THF route)
Step 1 of 1: phosphoribosylglycinamide formyltransferase 1 (EC 2.1.2.2). Genes: purN (G6W59_03800, A0A7Y6C5L9)
  N(1)-(5-phospho-beta-D-ribosyl)glycinamide + (6R)-10-formyltetrahydrofolate = N(2)-formyl-N(1)-(5-phospho-beta-D-ribosyl)glycinamide + (6S)-5,6,7,8-tetrahydrofolate + H(+) [RHEA:15053]

Sub-pathway: 5-amino-1-(5-phospho-D-ribosyl)imidazole from N(2)-formyl-N(1)-(5-phospho-D-ribosyl)glycinamide
Step 1 of 2: phosphoribosylformylglycinamidine synthase (EC 6.3.5.3). Genes: purS (G6W59_28830, A0A7Y6F5K8), purL (G6W59_28820, A0A7Y6KKB9)
  N(2)-formyl-N(1)-(5-phospho-beta-D-ribosyl)glycinamide + L-glutamine + ATP + H2O = 2-formamido-N(1)-(5-O-phospho-beta-D-ribosyl)acetamidine + L-glutamate + ADP + phosphate + H(+) [RHEA:17129]
Step 1 of 2: phosphoribosylformylglycinamidine synthase (EC 6.3.5.3); glutaminase (EC 3.5.1.2). Genes: purQ (G6W59_28825, A0A7Y6F5I7)
  N(2)-formyl-N(1)-(5-phospho-beta-D-ribosyl)glycinamide + L-glutamine + ATP + H2O = 2-formamido-N(1)-(5-O-phospho-beta-D-ribosyl)acetamidine + L-glutamate + ADP + phosphate + H(+) [RHEA:17129]
  L-glutamine + H2O = L-glutamate + NH4(+) [RHEA:15889]
Step 2 of 2: phosphoribosylformylglycinamidine cyclo-ligase (EC 6.3.3.1). Genes: purM (G6W59_28805, A0A7Y6KJI9)
  2-formamido-N(1)-(5-O-phospho-beta-D-ribosyl)acetamidine + ATP = 5-amino-1-(5-phospho-beta-D-ribosyl)imidazole + ADP + phosphate + H(+) [RHEA:23032]

Sub-pathway: 5-amino-1-(5-phospho-D-ribosyl)imidazole-4-carboxylate from 5-amino-1-(5-phospho-D-ribosyl)imidazole (N5-CAIR route)
Step 1 of 2: 5-(carboxyamino)imidazole ribonucleotide synthase (EC 6.3.4.18). Genes: purK (G6W59_05600, A0A7Y6C7S3)
  5-amino-1-(5-phospho-beta-D-ribosyl)imidazole + hydrogencarbonate + ATP = 5-carboxyamino-1-(5-phospho-D-ribosyl)imidazole + ADP + phosphate + 2 H(+) [RHEA:19317]
Step 2 of 2: 5-(carboxyamino)imidazole ribonucleotide mutase (EC 5.4.99.18). Genes: purE (G6W59_05595, A0A7Y6C8C4)
  5-carboxyamino-1-(5-phospho-D-ribosyl)imidazole + H(+) = 5-amino-1-(5-phospho-D-ribosyl)imidazole-4-carboxylate [RHEA:13193]

Sub-pathway: 5-amino-1-(5-phospho-D-ribosyl)imidazole-4-carboxamide from 5-amino-1-(5-phospho-D-ribosyl)imidazole-4-carboxylate
Step 1 of 2: phosphoribosylaminoimidazolesuccinocarboxamide synthase (EC 6.3.2.6). Genes: purC (G6W59_28875, A0A7Y6F5K3)
  5-amino-1-(5-phospho-D-ribosyl)imidazole-4-carboxylate + L-aspartate + ATP = (2S)-2-[5-amino-1-(5-phospho-beta-D-ribosyl)imidazole-4-carboxamido]succinate + ADP + phosphate + 2 H(+) [RHEA:22628]
Step 2 of 2: adenylosuccinate lyase (EC 4.3.2.2). Genes: G6W59_13500 (A0A7Y6F2C9)
  N(6)-(1,2-dicarboxyethyl)-AMP = fumarate + AMP [RHEA:16853]
  (2S)-2-[5-amino-1-(5-phospho-beta-D-ribosyl)imidazole-4-carboxamido]succinate = 5-amino-1-(5-phospho-beta-D-ribosyl)imidazole-4-carboxamide + fumarate [RHEA:23920]

Sub-pathway: formate from 10-formyl-5,6,7,8-tetrahydrofolate
Step 1 of 1: formyltetrahydrofolate deformylase (EC 3.5.1.10). Genes: purU (G6W59_28095, A0A7Y6KJQ2)
  (6R)-10-formyltetrahydrofolate + H2O = (6S)-5,6,7,8-tetrahydrofolate + formate + H(+) [RHEA:19833]

Pathway: IMP biosynthesis via de novo pathway (purine metabolism) in Streptomyces odorifer.
